A KEGG organism pathway
Organism: Allochromatium tepidum (Prokaryotes > Bacteria > other Gammaproteobacteria > Allochromatium)
Projected from a reference pathway through KEGG orthologs, so not all of it need apply to this organism.

Genes:
rpoB (Atep_13010): DNA-directed RNA polymerase subunit beta [K03043; EC 2.7.7.6]
Atep_13020: hypothetical protein [K03046; EC 2.7.7.6]
rpoA (Atep_13320): DNA-directed RNA polymerase subunit alpha [K03040; EC 2.7.7.6]
Atep_27680: hypothetical protein [K03060; EC 2.7.7.6]

Name of this pathway: RNA polymerase - Allochromatium tepidum
KEGG pathway atep03020
Class: Genetic Information Processing > Transcription
